Organism: Camellia sinensis var. sinensis. Proteins placed by automatic annotation (unreviewed entries).

Sub-pathway: (S)-malate from isocitrate
Step 2 of 2: malate synthase (EC 2.3.3.9). Genes: TEA_025742 (A0A4S4D3M6)
  glyoxylate + acetyl-CoA + H2O = (S)-malate + CoA + H(+) [RHEA:18181]

Pathway: glyoxylate cycle (carbohydrate metabolism) in Camellia sinensis var. sinensis.
